Taurine and hypotaurine metabolism in unclassified Clostridiales 4 (metagenomic species pangenome msp_0673)
Subsystem of Gut microbiome atlas model msp_0673, a genome-scale metabolic model of unclassified Clostridiales 4 (metagenomic species pangenome msp_0673). It holds 3 reactions.
The model file names no subsystems; reactions are grouped by the subsystem or pathway that their identifiers have in BiGG, VMH, KEGG or MetaCyc, so a group may be only a fragment of its pathway.

1. Acetyl-CoA:orthophosphate acetyltransferase (rxn00173), EC 2.3.1.8
   Phosphate + Acetyl-CoA + H+ <-> CoA + Acetylphosphate  (cytosol)

2. ATP:acetate phosphotransferase (rxn00225), EC 2.7.2.1, 2.7.2.15
   ADP + Acetylphosphate -> ATP + Acetate + H+  (cytosol)

3. rxn01758
   H2O + NAD + 3-Sulfinoalanine -> NADH + H+ + L-Cysteate  (cytosol)